Alternate Carbon Metabolism in Methylogaea oryzae JCM 16910
Subsystem of EMBL GEMs Methylogaea oryzae JCM 16910, a genome-scale metabolic model of Methylogaea oryzae JCM 16910. It holds 20 reactions and 28 genes.
The model file names no subsystems; reactions are grouped by the subsystem or pathway that their identifiers have in BiGG, VMH, KEGG or MetaCyc, so a group may be only a fragment of its pathway.

1. S-Propane-1,2-diol facilitated transport (12PPDt)
   (S)-Propane-1,2-diol [extracellular space] <=> (S)-Propane-1,2-diol [cytosol]

2. Lacaldehyde reductase (S-propane-1,2-diol forming) (LCARS), EC 1.1.1.77
   H+ + L-Lactaldehyde + NADH <=> (S)-Propane-1,2-diol + NAD+  (cytosol)
   Genes: WP_054772492.1

3. Arabinose-5-phosphate isomerase (A5PISO), EC 5.3.1.13
   D-Ribulose 5-phosphate <=> D-Arabinose 5-phosphate  (cytosol)

4. N-acetylmuramate 6-phosphate hydrolase (ACM6PH), EC 4.2.1.126
   N-acetylmuramate 6-phosphate + H2O => N-Acetyl-D-glucosamine 6-phosphate + D-Lactate  (cytosol)

5. Alcohol dehydrogenase (butanol) (ALCD4), EC 1.1.1, 1.1.1.-
   NAD+ + Butanol <=> Butanal + H+ + NADH  (cytosol)

6. 3,5-cyclic-nucleotide phosphodiesterase (CDGUNPD)
   H2O + Cyclic diguanosine monophosphate => H+ + 5-Phosphoguanylyl(3->5)guanosine  (cytosol)
   Genes: WP_054772670.1 or WP_054772981.1 or WP_054773652.1 or WP_054773660.1 or WP_054773831.1 or WP_054773878.1 or WP_054773908.1 or WP_054774186.1 or WP_082411353.1 or WP_082411422.1 or WP_082411582.1 or WP_082411606.1 or WP_082411665.1 or WP_082411710.1 or WP_082411773.1

7. Glycerol kinase (GLYK), EC 2.7.1.30
   ATP + Glycerol => ADP + Glycerol 3-phosphate + H+  (cytosol)

8. Glycerol-3-phosphate dehydrogenase (NADP) (G3PD2), EC 1.1.1.94
   Glycerol 3-phosphate + NADP+ <=> Dihydroxyacetone phosphate + H+ + NADPH  (cytosol)
   Genes: WP_082411698.1

9. Hydroxypyruvate isomerase (HPYRI), EC 5.3.1.22
   Hydroxypyruvate <=> 2-Hydroxy-3-oxopropanoate  (cytosol)
   Genes: WP_054774815.1

10. Tartronate semialdehyde reductase (TRSARr), EC 1.1.1.60
   2-Hydroxy-3-oxopropanoate + H+ + NADH <=> (R)-Glycerate + NAD+  (cytosol)
   Genes: WP_082411307.1

11. Malate decarboxylating oxidoreductase (decarboxylating) (MALDDH), EC 1.1.1.83
   D-Malate + NAD+ => CO2 + NADH + Pyruvate  (cytosol)

12. Phosphoglycolate phosphatase (PGLYCP), EC 3.1.3.18
   2-Phosphoglycolate + H2O => Glycolate + Phosphate  (cytosol)
   Genes: WP_054773508.1 or WP_054775104.1 or WP_082411835.1

13. Glycolate oxidase (GLYCTO2)
   Glycolate + Ubiquinone-8 => Glyoxylate + Ubiquinol-8  (cytosol)

14. Phosphoglucomutase (PGMT), EC 5.4.2.5
   D-Glucose 1-phosphate <=> D-Glucose 6-phosphate  (cytosol)
   Genes: WP_054775104.1

15. UDPglucose 4-epimerase (UDPG4E), EC 5.1.3.2
   UDPglucose <=> UDPgalactose  (cytosol)
   Genes: WP_054774086.1 or WP_054774338.1 or WP_054774825.1

16. Acetate-CoA ligase (ADP-forming) (ACCOAL), EC 6.2.1.13
   ATP + CoA + Propionate (n-C3:0) => ADP + Phosphate + Propanoyl-CoA  (cytosol)

17. Phosphate acetyltransferase (PTA2), EC 2.3.1.8
   Phosphate + Propanoyl-CoA => CoA + Propanoyl phosphate  (cytosol)

18. Propionate kinase (PPAKr), EC 2.7.2.15
   ADP + Propanoyl phosphate <=> ATP + Propionate (n-C3:0)  (cytosol)
   Genes: WP_082411743.1 or WP_082411745.1

19. Hexokinase (D-mannose:ATP) (HEX4), EC 2.7.1.7
   ATP + D-Mannose => ADP + H+ + D-Mannose 6-phosphate  (cytosol)

20. Mannose 6-phosphate phosphatase (MN6PP)
   H2O + D-Mannose 6-phosphate => D-Mannose + Phosphate  (cytosol)
   Genes: WP_054773360.1

Genes: WP_054772670.1, WP_054772981.1, WP_054773652.1, WP_054773660.1, WP_054773831.1, WP_054773878.1, WP_054773908.1, WP_054774186.1, WP_082411353.1, WP_082411422.1, WP_082411582.1, WP_082411606.1, WP_082411665.1, WP_082411710.1, WP_082411773.1, WP_082411698.1, WP_054774815.1, WP_054772492.1, WP_054773360.1, WP_054773508.1, WP_054775104.1, WP_082411835.1, WP_082411743.1, WP_082411745.1, WP_082411307.1, WP_054774086.1, WP_054774338.1, WP_054774825.1